A KEGG organism pathway
Organism: Blastomonas sp. RAC04 (Prokaryotes > Bacteria > Alphaproteobacteria > Blastomonas)
Projected from a reference pathway through KEGG orthologs, so not all of it need apply to this organism.

Reactions
- UDP-N-acetyl-alpha-D-glucosamine => UDP-N-acetyl-3-(1-carboxyvinyl)-D-glucosamine. Phosphoenolpyruvate + UDP-N-acetyl-alpha-D-glucosamine <=> UDP-N-acetyl-3-(1-carboxyvinyl)-D-glucosamine + Orthophosphate (R00660, EC 2.5.1.7). Catalysed by UDP-N-acetylglucosamine 1-carboxyvinyltransferase: murA (BSY18_92).
- UDP-N-acetyl-3-(1-carboxyvinyl)-D-glucosamine => UDP-N-acetylmuramate. UDP-N-acetylmuramate + NAD+ <=> UDP-N-acetyl-3-(1-carboxyvinyl)-D-glucosamine + NADH + H+ (R03191, EC 1.3.1.98). Catalysed by UDP-N-acetylmuramate dehydrogenase: murB (BSY18_2145).
- UDP-N-acetylmuramate => UDP-N-acetylmuramoyl-L-alanine. ATP + UDP-N-acetylmuramate + L-Alanine <=> ADP + Orthophosphate + UDP-N-acetylmuramoyl-L-alanine (R03193, EC 6.3.2.8). Catalysed by UDP-N-acetylmuramate--alanine ligase: murC (BSY18_2147).
- UDP-N-acetylmuramoyl-L-alanine => UDP-N-acetylmuramoyl-L-alanyl-D-glutamate. ATP + UDP-N-acetylmuramoyl-L-alanine + D-Glutamate <=> ADP + Orthophosphate + UDP-N-acetylmuramoyl-L-alanyl-D-glutamate (R02783, EC 6.3.2.9). Catalysed by UDP-N-acetylmuramoylalanine--D-glutamate ligase: murD (BSY18_2150).
- UDP-N-acetylmuramoyl-L-alanyl-gamma-D-glutamyl-L-lysine + D-Alanyl-D-alanine => UDPMurNAc(oyl-L-Ala-D-gamma-Glu-L-Lys-D-Ala-D-Ala). ATP + UDP-N-acetylmuramoyl-L-alanyl-gamma-D-glutamyl-L-lysine + D-Alanyl-D-alanine <=> ADP + Orthophosphate + UDPMurNAc(oyl-L-Ala-D-gamma-Glu-L-Lys-D-Ala-D-Ala) (R04573, EC 6.3.2.10). Catalysed by UDP-N-acetylmuramoyl-tripeptide--D-alanyl-D-alanine ligase: murF (BSY18_2152).
- UDPMurNAc(oyl-L-Ala-D-gamma-Glu-L-Lys-D-Ala-D-Ala) + di-trans,poly-cis-Undecaprenyl phosphate => MurAc(oyl-L-Ala-D-gamma-Glu-L-Lys-D-Ala-D-Ala)-diphospho-undecaprenol. UDPMurNAc(oyl-L-Ala-D-gamma-Glu-L-Lys-D-Ala-D-Ala) + di-trans,poly-cis-Undecaprenyl phosphate <=> UMP + MurAc(oyl-L-Ala-D-gamma-Glu-L-Lys-D-Ala-D-Ala)-diphospho-undecaprenol (R05629, EC 2.7.8.13). Catalysed by phospho-N-acetylmuramoyl-pentapeptide-transferase: mraY (BSY18_2151).
- MurAc(oyl-L-Ala-D-gamma-Glu-L-Lys-D-Ala-D-Ala)-diphospho-undecaprenol => Undecaprenyl-diphospho-N-acetylmuramoyl-(N-acetylglucosamine)-L-alanyl-gamma-D-glutamyl-L-lysyl-D-alanyl-D-alanine. MurAc(oyl-L-Ala-D-gamma-Glu-L-Lys-D-Ala-D-Ala)-diphospho-undecaprenol + UDP-N-acetyl-alpha-D-glucosamine <=> Undecaprenyl-diphospho-N-acetylmuramoyl-(N-acetylglucosamine)-L-alanyl-gamma-D-glutamyl-L-lysyl-D-alanyl-D-alanine + UDP (R05662, EC 2.4.1.227). Catalysed by UDP-N-acetylglucosamine--N-acetylmuramyl-(pentapeptide) pyrophosphoryl-undecaprenol N-acetylglucosamine transferase: murG (BSY18_2148).
- UDP-N-acetylmuramoyl-L-alanyl-D-glutamate => UDP-N-acetylmuramoyl-L-alanyl-gamma-D-glutamyl-meso-2,6-diaminopimelate. ATP + UDP-N-acetylmuramoyl-L-alanyl-D-glutamate + meso-2,6-Diaminoheptanedioate <=> ADP + Orthophosphate + UDP-N-acetylmuramoyl-L-alanyl-gamma-D-glutamyl-meso-2,6-diaminopimelate (R02788, EC 6.3.2.13). Catalysed by UDP-N-acetylmuramoyl-L-alanyl-D-glutamate--2,6-diaminopimelate ligase: murE (BSY18_2153).
- UDP-N-acetylmuramoyl-L-alanyl-gamma-D-glutamyl-meso-2,6-diaminopimelate + D-Alanyl-D-alanine => UDP-N-acetylmuramoyl-L-alanyl-D-glutamyl-6-carboxy-L-lysyl-D-alanyl-D-alanine. ATP + UDP-N-acetylmuramoyl-L-alanyl-gamma-D-glutamyl-meso-2,6-diaminopimelate + D-Alanyl-D-alanine <=> ADP + Orthophosphate + UDP-N-acetylmuramoyl-L-alanyl-D-glutamyl-6-carboxy-L-lysyl-D-alanyl-D-alanine (R04617, EC 6.3.2.10). Catalysed by UDP-N-acetylmuramoyl-tripeptide--D-alanyl-D-alanine ligase: murF.
- UDP-N-acetylmuramoyl-L-alanyl-D-glutamyl-6-carboxy-L-lysyl-D-alanyl-D-alanine + di-trans,poly-cis-Undecaprenyl phosphate => Undecaprenyl-diphospho-N-acetylmuramoyl-L-alanyl-D-glutamyl-meso-2,6-diaminopimeloyl-D-alanyl-D-alanine. UDP-N-acetylmuramoyl-L-alanyl-D-glutamyl-6-carboxy-L-lysyl-D-alanyl-D-alanine + di-trans,poly-cis-Undecaprenyl phosphate <=> UMP + Undecaprenyl-diphospho-N-acetylmuramoyl-L-alanyl-D-glutamyl-meso-2,6-diaminopimeloyl-D-alanyl-D-alanine (R05630, EC 2.7.8.13). Catalysed by phospho-N-acetylmuramoyl-pentapeptide-transferase: mraY.
- Undecaprenyl-diphospho-N-acetylmuramoyl-L-alanyl-D-glutamyl-meso-2,6-diaminopimeloyl-D-alanyl-D-alanine => Undecaprenyl-diphospho-N-acetylmuramoyl-(N-acetylglucosamine)-L-alanyl-D-glutamyl-meso-2,6-diaminopimeloyl-D-alanyl-D-alanine. Undecaprenyl-diphospho-N-acetylmuramoyl-L-alanyl-D-glutamyl-meso-2,6-diaminopimeloyl-D-alanyl-D-alanine + UDP-N-acetyl-alpha-D-glucosamine <=> Undecaprenyl-diphospho-N-acetylmuramoyl-(N-acetylglucosamine)-L-alanyl-D-glutamyl-meso-2,6-diaminopimeloyl-D-alanyl-D-alanine + UDP (R05032, EC 2.4.1.227). Catalysed by UDP-N-acetylglucosamine--N-acetylmuramyl-(pentapeptide) pyrophosphoryl-undecaprenol N-acetylglucosamine transferase: murG.
- UDP-N-acetyl-3-(1-carboxyvinyl)-D-glucosamine => UDP-N-acetylmuramate. UDP-N-acetylmuramate + NADP+ <=> UDP-N-acetyl-3-(1-carboxyvinyl)-D-glucosamine + NADPH + H+ (R03192, EC 1.3.1.98). Catalysed by UDP-N-acetylmuramate dehydrogenase: murB.
- D-Alanine <=> D-Alanyl-D-alanine. ATP + 2 D-Alanine <=> ADP + Orthophosphate + D-Alanyl-D-alanine (R01150, EC 6.3.2.4). Catalysed by D-alanine-D-alanine ligase: BSY18_120, BSY18_2144.
- trans,trans-Farnesyl diphosphate => di-trans,poly-cis-Undecaprenyl diphosphate. trans,trans-Farnesyl diphosphate + 8 Isopentenyl diphosphate <=> di-trans,poly-cis-Undecaprenyl diphosphate + 8 Diphosphate (R06447, EC 2.5.1.31). Catalysed by undecaprenyl diphosphate synthase: uppS (BSY18_1423).
- di-trans,poly-cis-Undecaprenyl diphosphate => di-trans,poly-cis-Undecaprenyl phosphate. di-trans,poly-cis-Undecaprenyl diphosphate + H2O <=> di-trans,poly-cis-Undecaprenyl phosphate + Orthophosphate (R05627, EC 3.6.1.27). Catalysed by undecaprenyl-diphosphatase: uppP (BSY18_2771).

Other genes on the map
- mtgA (BSY18_3243): monofunctional biosynthetic peptidoglycan transglycosylase [K03814; EC 2.4.99.28]
- BSY18_124: penicillin-binding, 1A family protein [K05366; EC 2.4.99.28, 3.4.16.4]
- BSY18_1451: penicillin binding transpeptidase domain protein [K05366; EC 2.4.99.28, 3.4.16.4]
- BSY18_3040: penicillin-binding, 1A family protein [K05366; EC 2.4.99.28, 3.4.16.4]
- BSY18_2149: cell cycle family protein [K03588; EC 2.4.99.28]
- mrdB (BSY18_1235): rod shape-determining protein RodA [K05837; EC 2.4.99.28]
- mrdA (BSY18_1234): penicillin-binding protein 2 [K05515; EC 3.4.16.4]
- BSY18_2154: penicillin binding transpeptidase domain protein [K03587; EC 3.4.16.4]
- BSY18_1063: D-alanyl-D-alanine carboxypeptidase family protein [K07258; EC 3.4.16.4]

This pathway is Peptidoglycan biosynthesis - Blastomonas sp. RAC04.
KEGG pathway blas00550
Class: Metabolism > Glycan biosynthesis and metabolism

Peptidoglycan is a macromolecule made of long aminosugar strands cross-linked by short peptides. It forms the cell wall in bacteria surrounding the cytoplasmic membrane. The glycan strands are typically comprised of repeating N-acetylglucosamine (GlcNAc) and N-acetylmuramic acid (MurNAc) disaccharides. Each MurNAc is linked to a peptide of three to five amino acid residues. Disaccharide subunits are first assembled on the cytoplasmic side of the bacterial membrane on a polyisoprenoid anchor (lipid I and II). Polymerization of disaccharide subunits by transglycosylases and cross-linking of glycan strands by transpeptidases occur on the other side of the membrane. Bacterial cell wall biosynthesis inhibitors form a major class of antibiotics.
